Galactarate degradation in Cricetibacter osteomyelitidis

Class: Carbohydrate acid metabolism. Proteins placed by automatic annotation (unreviewed entries).

Sub-pathway: D-glycerate from galactarate
Step 2 of 3: 2-dehydro-3-deoxyglucarate aldolase (EC 4.1.2.20). Genes: garL (EDC44_101111, A0A4R2TKA8)
  5-dehydro-4-deoxy-D-glucarate = 2-hydroxy-3-oxopropanoate + pyruvate [RHEA:27726]
  2-dehydro-3-deoxy-D-glucarate = 2-hydroxy-3-oxopropanoate + pyruvate [RHEA:10268]
  D-glyceraldehyde + pyruvate = 2-dehydro-3-deoxy-L-galactonate [RHEA:80055]
Step 3 of 3: 2-hydroxy-3-oxopropionate reductase (EC 1.1.1.60). Genes: garR (EDC44_101112, A0A4R2T428)
  (R)-glycerate + NAD(+) = 2-hydroxy-3-oxopropanoate + NADH + H(+) [RHEA:18845]
  (R)-glycerate + NADP(+) = 2-hydroxy-3-oxopropanoate + NADPH + H(+) [RHEA:18841]
